RNA polymerase - Devosia salina
KEGG pathway dsal03020
Organism: Devosia salina (Prokaryotes > Bacteria > Alphaproteobacteria > Devosia)
Genes are placed on KEGG's reference pathway by orthology. The organism may not use every step.
Class: Genetic Information Processing > Transcription

## Genes
  rpoB (K1X15_09605): DNA-directed RNA polymerase subunit beta [K03043; EC 2.7.7.6]
  rpoC (K1X15_09600): DNA-directed RNA polymerase subunit beta' [K03046; EC 2.7.7.6]
  K1X15_09450: DNA-directed RNA polymerase subunit alpha [K03040; EC 2.7.7.6]
  rpoZ (K1X15_06080): DNA-directed RNA polymerase subunit omega [K03060; EC 2.7.7.6]
  rpoZ (K1X15_12975): DNA-directed RNA polymerase subunit omega [K03060; EC 2.7.7.6]
